Organism: Gordonia polyisoprenivorans VH2. Proteins placed by automatic annotation (unreviewed entries).

Member: ribonucleoside-diphosphate reductase (EC 1.17.4.1). Genes: nrdF2 (GPOL_c30840, H6MVK5), nrdE (GPOL_c30860, H6MVK7)
  a 2'-deoxyribonucleoside 5'-diphosphate + [thioredoxin]-disulfide + H2O = a ribonucleoside 5'-diphosphate + [thioredoxin]-dithiol [RHEA:23252]

Pathway: DNA replication (genetic information processing) in Gordonia polyisoprenivorans VH2.
